GMP biosynthesis in Actinokineospora alba

Class: Purine metabolism. Proteins placed by automatic annotation (unreviewed entries).

Sub-pathway: GMP from XMP (L-Gln route)
Step 1 of 1: GMP synthase (glutamine-hydrolyzing) (EC 6.3.5.2). Genes: guaA (SAMN05192558_12262, A0A1H0WJR5)
  XMP + L-glutamine + ATP + H2O = GMP + L-glutamate + AMP + diphosphate + 2 H(+) [RHEA:11680]
